Organism: Candidatus Nitrosotenuis cloacae. Proteins placed by automatic annotation (unreviewed entries).

Sub-pathway: L-tryptophan from chorismate
Step 1 of 5: anthranilate synthase (EC 4.1.3.27). Genes: SU86_001585 (A0A3G1B333)
  chorismate + L-glutamine = anthranilate + pyruvate + L-glutamate + H(+) [RHEA:21732]
Step 2 of 5: anthranilate phosphoribosyltransferase (EC 2.4.2.18). Genes: trpD (SU86_001575, A0A3G1B0X3)
  N-(5-phospho-beta-D-ribosyl)anthranilate + diphosphate = 5-phospho-alpha-D-ribose 1-diphosphate + anthranilate [RHEA:11768]
Step 4 of 5: indole-3-glycerol-phosphate synthase (EC 4.1.1.48). Genes: SU86_001570 (A0A3G1B2Y9)
  1-(2-carboxyphenylamino)-1-deoxy-D-ribulose 5-phosphate + H(+) = (1S,2R)-1-C-(indol-3-yl)glycerol 3-phosphate + CO2 + H2O [RHEA:23476]
Step 5 of 5: tryptophan synthase (EC 4.2.1.20). Genes: trpB (SU86_001565, A0A3G1AZH3), trpA (SU86_001560, A0A3G1B0M7)
  (1S,2R)-1-C-(indol-3-yl)glycerol 3-phosphate + L-serine = D-glyceraldehyde 3-phosphate + L-tryptophan + H2O [RHEA:10532]

Pathway: L-tryptophan biosynthesis (amino-acid biosynthesis) in Candidatus Nitrosotenuis cloacae.
